Threonine biosynthesis in Actinocatenispora sera NBRC 101916

Genome GCF_018324685.1 (Actinomycetota); 3 of 3 orthologous groups present.

- ThrB, Homoserine kinase (COG0083; EC 2.7.1.39): Asera_RS19400 (WP_084132250.1, 333 aa)
  L-homoserine + ATP = O-phospho-L-homoserine + ADP + H(+)
- SrkA, Homoserine kinase (COG2334; EC 2.7.1.39): Asera_RS16410 (WP_030448939.1, 281 aa), Asera_RS22835 (WP_157034787.1, 280 aa), Asera_RS31335 (WP_030447191.1, 283 aa)
  L-homoserine + ATP = O-phospho-L-homoserine + ADP + H(+)
- ThrC, Threonine synthase (COG0498; EC 4.2.3.1): Asera_RS02200 (WP_030448862.1, 423 aa), Asera_RS19365 (WP_030448039.1, 351 aa)
  O-phospho-L-homoserine + H2O = L-threonine + phosphate
